Peptidyl-diphthamide biosynthesis in Ecytonucleospora hepatopenaei

Class: Protein modification. Proteins placed by automatic annotation (unreviewed entries).

Member: 2-(3-amino-3-carboxypropyl)histidine synthase (EC 2.5.1.108). Genes: DPH1 (EHP00_1987, A0A1W0E8R6)
  L-histidyl-[translation elongation factor 2] + S-adenosyl-L-methionine = 2-[(3S)-amino-3-carboxypropyl]-L-histidyl-[translation elongation factor 2] + S-methyl-5'-thioadenosine + H(+) [RHEA:36783]
Member: diphthine methyl ester synthase (EC 2.1.1.314). Genes: dph5 (EHP00_1282, A0A1W0E2C7), EHP00_2494 (A0A1W0E2L3)
  2-[(3S)-amino-3-carboxypropyl]-L-histidyl-[translation elongation factor 2] + 4 S-adenosyl-L-methionine = diphthine methyl ester-[translation elongation factor 2] + 4 S-adenosyl-L-homocysteine + 3 H(+) [RHEA:42652]
